D-alanine biosynthesis in Magnetospirillum molischianum DSM 120

Class: Amino-acid biosynthesis. Proteins placed by automatic annotation (unreviewed entries).

Sub-pathway: D-alanine from L-alanine
Step 1 of 1: alanine racemase (EC 5.1.1.1). Genes: PHAMO_20034 (H8FPR0)
  L-alanine = D-alanine [RHEA:20249]
